Glycolysis in Secundilactobacillus collinoides

Class: Carbohydrate degradation. Proteins placed by automatic annotation (unreviewed entries).

Sub-pathway: D-glyceraldehyde 3-phosphate and glycerone phosphate from D-glucose
Step 2 of 4: glucose-6-phosphate isomerase (EC 5.3.1.9). Genes: pgi (TY91_08875, A0A161XTY8), pgi (TY91_11125, A0A166GGP8)
  alpha-D-glucose 6-phosphate = beta-D-fructose 6-phosphate [RHEA:11816]

Sub-pathway: D-glyceraldehyde 3-phosphate from glycerone phosphate
Step 1 of 1: triose-phosphate isomerase (EC 5.3.1.1). Genes: tpiA (TY91_05815, A0A166H6H6)
  D-glyceraldehyde 3-phosphate = dihydroxyacetone phosphate [RHEA:18585]

Sub-pathway: pyruvate from D-glyceraldehyde 3-phosphate
Step 2 of 5: phosphoglycerate kinase (EC 2.7.2.3). Genes: pgk (TY91_05820, A0A161XUZ4)
  (2R)-3-phosphoglycerate + ATP = (2R)-3-phospho-glyceroyl phosphate + ADP [RHEA:14801]
Step 3 of 5: phosphoglycerate mutase (2,3-diphosphoglycerate-dependent) (EC 5.4.2.11); phosphoglycerate mutase (2,3-diphosphoglycerate-independent) (EC 5.4.2.12). Genes: gpmA (TY91_13780, A0A166G3S8), gpmA (TY91_06230, A0A166H8D0)
  (2R)-2-phosphoglycerate = (2R)-3-phosphoglycerate [RHEA:15901]
Step 4 of 5: phosphopyruvate hydratase (EC 4.2.1.11). Genes: eno (TY91_05810, A0A166H6G7)
  (2R)-2-phosphoglycerate = phosphoenolpyruvate + H2O [RHEA:10164]
Step 5 of 5: pyruvate kinase (EC 2.7.1.40). Genes: TY91_07170 (A0A166GY15)
  pyruvate + ATP = phosphoenolpyruvate + ADP + H(+) [RHEA:18157]
